Lactobacillus futsaii JCM 17355 (Tjmoutinho/Lactobacillus): Starch and sucrose metabolism
Organism: Companilactobacillus futsaii
9 reactions and 8 genes.
The model file names no subsystems; reactions are grouped by the subsystem or pathway that their identifiers have in BiGG, VMH, KEGG or MetaCyc, so a group may be only a fragment of its pathway.

1. alpha,alpha-Trehalose:orthophosphate beta-D-glucosyltransferase, EC 2.4.1.64
   Phosphate + TRHL <=> D-Glucose + beta-D-Glucose 1-phosphate  (cytosol)
   Genes: (1423818_._3_._peg_._1893 or 1423818_._3_._peg_._2538) and 1423818_._3_._peg_._2538

2. Maltose:phosphate 1-beta-D-glucosyltransferase, EC 2.4.1.8
   Phosphate + Maltose <=> D-Glucose + beta-D-Glucose 1-phosphate  (cytosol)
   Genes: (1423818_._3_._peg_._1893 or 1423818_._3_._peg_._2538) and 1423818_._3_._peg_._2538

3. alpha,alpha-Trehalose-6-phosphate phosphoglucohydrolase, EC 3.2.1.122, 3.2.1.93
   H2O + Trehalose 6-phosphate <=> D-Glucose + D-glucose-6-phosphate  (cytosol)
   Genes: 1423818_._3_._peg_._1135

4. Maltodextrin glucosidase (maltotriose), EC 2.4.1.8, 3.2.1.20
   H2O + Amylotriose <=> D-Glucose + Maltose  (cytosol)
   Genes: 1423818_._3_._peg_._1384 or 1423818_._3_._peg_._1886

5. maltose glucohydrolase, EC 3.2.1.20
   H2O + Maltose => 2 D-Glucose  (cytosol)
   Genes: 1423818_._3_._peg_._1384 or 1423818_._3_._peg_._1886

6. beta-D-Glucose 1-phosphate 1,6-phosphomutase, EC 5.4.2.6
   beta-D-Glucose 1-phosphate <=> beta-D-Glucose 6-phosphate  (cytosol)
   Genes: 1423818_._3_._peg_._1894 or 1423818_._3_._peg_._1894

7. cellobiose glucohydrolase, EC 3.2.1.21
   H2O + CELB => 2 beta-D-Glucose  (cytosol)
   Genes: 1423818_._3_._peg_._2467

8. 3-phospho-D-glyceroyl-phosphate:alpha-D-glucose-1-phosphate 6-phosphotransferase, EC 2.7.1.106
   H+ + Glucose-1-phosphate + 1,3-Bisphospho-D-glycerate <=> 3-Phosphoglycerate + alpha-D-glucose-1,6-biphosphate  (cytosol)
   Genes: 1423818_._3_._peg_._1036

9. cellobiose glucohydrolase, EC 3.2.1.21, 3.2.1.74
   H2O + CELB => 2 D-Glucose  (cytosol)
   Genes: 1423818_._3_._peg_._2467